Butanoate metabolism in Amycolatopsis nigrescens CSC17Ta 90
Subsystem of EMBL GEMs Amycolatopsis nigrescens CSC17Ta 90, a genome-scale metabolic model of Amycolatopsis nigrescens CSC17Ta 90. It holds 3 reactions and 4 genes.
The model file names no subsystems; reactions are grouped by the subsystem or pathway that their identifiers have in BiGG, VMH, KEGG or MetaCyc, so a group may be only a fragment of its pathway.

1. 4-hydroxybutanoyl-CoA dehydratase
   4-Hydroxybutanoyl-CoA => H2O + Vinylacetyl-CoA  (cytosol)
   Genes: WP_020673214.1

2. R R  butanediol dehydrogenase, EC 1.1.1.4
   NAD+ + R R 2 3 Butanediol <=> H+ + NADH + R Acetoin  (cytosol)
   Genes: WP_020671801.1

3. HCO3 equilibration reaction, EC 4.2.1.1
   CO2 + H2O <=> H+ + Bicarbonate  (cytosol)
   Genes: WP_020671494.1 or WP_040405942.1 (can also be spontaneous)